Pathway: Tyrosine metabolism - Sinorhizobium chiapasense
KEGG pathway schp00350
Organism: Sinorhizobium chiapasense (Prokaryotes > Bacteria > Alphaproteobacteria > Sinorhizobium)
Genes are placed on KEGG's reference pathway by orthology. The organism may not use every step.
Class: Metabolism > Amino acid metabolism

Tyrosine degradation, tyrosine => homogentisate (module M00044, complete in this genome):
Step 1: L-Tyrosine <=> 3-(4-Hydroxyphenyl)pyruvate. L-Tyrosine + 2-Oxoglutarate <=> 3-(4-Hydroxyphenyl)pyruvate + L-Glutamate (R00734, EC 2.6.1.1, 2.6.1.57, 2.6.1.9). Catalysed by aspartate aminotransferase: RB548_13235, RB548_18200, RB548_24280; histidinol-phosphate aminotransferase: RB548_04060, hisC (RB548_15055), hisC (RB548_18105), hisC (RB548_24690); aromatic-amino-acid transaminase: tatA (RB548_20285).
Step 2: 3-(4-Hydroxyphenyl)pyruvate => Homogentisate. 3-(4-Hydroxyphenyl)pyruvate + Oxygen <=> Homogentisate + CO2 (R02521, EC 1.13.11.27). Catalysed by 4-hydroxyphenylpyruvate dioxygenase: hppD (RB548_16475).
Step 3: Homogentisate => 4-Maleylacetoacetate. Homogentisate + Oxygen <=> 4-Maleylacetoacetate (R02519, EC 1.13.11.5). Catalysed by homogentisate 1,2-dioxygenase: hmgA (RB548_16460).
Step 4: 4-Maleylacetoacetate <=> 4-Fumarylacetoacetate (R03181, EC 5.2.1.2). Catalysed by maleylacetoacetate isomerase: maiA (RB548_16450).
Step 5: 4-Fumarylacetoacetate => Acetoacetate + Fumarate. Acetoacetate + Fumarate <=> 4-Fumarylacetoacetate + H2O (R01364, EC 3.7.1.2). Catalysed by fumarylacetoacetate (FAA) hydrolase: RB548_16455.

Further reactions:
5-Carboxymethyl-2-hydroxymuconate <=> 5-Carboxy-2-oxohept-3-enedioate (R04379, EC 5.3.3.10). Catalysed by 5-carboxymethyl-2-hydroxymuconate isomerase: RB548_28200.
3,4-Dihydroxy-L-phenylalanine => Dopamine. 3,4-Dihydroxy-L-phenylalanine <=> Dopamine + CO2 (R02080, EC 4.1.1.28). Catalysed by aromatic-L-amino-acid/L-tryptophan decarboxylase: RB548_18525.
L-Tyrosine => Tyramine. L-Tyrosine <=> Tyramine + CO2 (R00736, EC 4.1.1.28). Catalysed by aromatic-L-amino-acid/L-tryptophan decarboxylase: RB548_18525.
3-Fumarylpyruvate => Pyruvate + Fumarate. 3-Fumarylpyruvate + H2O <=> Fumarate + Pyruvate (R01085, EC 3.7.1.20). Catalysed by fumarylpyruvate hydrolase: RB548_08770, RB548_26620.
2-Hydroxyhepta-2,4-dienedioate => 2,4-Dihydroxyhept-2-enedioate. 2-Hydroxyhepta-2,4-dienedioate + H2O <=> 2,4-Dihydroxyhept-2-enedioate (R06897, EC 4.2.1.-). Catalysed by 2-oxo-hept-3-ene-1,7-dioate hydratase: RB548_28245.
2,4-Dihydroxyhept-2-enedioate => Succinate semialdehyde. Succinate semialdehyde + Pyruvate <=> 2,4-Dihydroxyhept-2-enedioate (R01647, EC 4.1.2.52). Catalysed by 4-hydroxy-2-oxoheptanedioate aldolase: hpaI (RB548_18535), hpaI (RB548_28250).
Succinate semialdehyde => Succinate. Succinate semialdehyde + NAD+ + H2O <=> Succinate + NADH + H+ (R00713, EC 1.2.1.16). Catalysed by succinate-semialdehyde dehydrogenase / glutarate-semialdehyde dehydrogenase: gabD (RB548_18530), RB548_28340, RB548_28890.
Succinate semialdehyde => Succinate. Succinate semialdehyde + NADP+ + H2O <=> Succinate + NADPH + H+ (R00714, EC 1.2.1.16, 1.2.1.79). Catalysed by succinate-semialdehyde dehydrogenase / glutarate-semialdehyde dehydrogenase: gabD, RB548_28340, RB548_28890.
2-Oxohept-3-enedioate => 2,4-Dihydroxyhept-2-enedioate. 2-Oxohept-3-enedioate + H2O <=> 2,4-Dihydroxyhept-2-enedioate (R04132, EC 4.2.1.-). Catalysed by 2-oxo-hept-3-ene-1,7-dioate hydratase: RB548_28245.
3,4-Dihydroxyphenylethyleneglycol <=> 3,4-Dihydroxymandelaldehyde. 3,4-Dihydroxyphenylethyleneglycol + NAD+ <=> 3,4-Dihydroxymandelaldehyde + NADH + H+ (R04880, EC 1.1.1.1). Catalysed by S-(hydroxymethyl)glutathione dehydrogenase / alcohol dehydrogenase: RB548_06155, RB548_31740; alcohol dehydrogenase, propanol-preferring: adhP (RB548_02515), RB548_03610, adhP (RB548_10530), RB548_31355.

Modules complete in this genome:
Tyrosine degradation, tyrosine => homogentisate (M00044)
